Vitamin B6 metabolism in Paeniclostridium sordellii UMC164
Subsystem of AGORA2 Paeniclostridium sordellii UMC164, a genome-scale metabolic model of Paeniclostridium sordellii UMC164, version 2.01. It holds 5 reactions and 3 genes.
Reactions are grouped by the subsystem they have in other AGORA2 strains.

- D-Erythrose 4-phosphate + H2O + NAD+ ⇌ 4-Phospho-D-erythronate + 2 H+ + NADH in the cytoplasm. Erythrose 4-phosphate dehydrogenase (EC 1.2.1.72), encoded by Paeniclostridium_sordellii_UMC164__.RAST.CDS.863 or Paeniclostridium_sordellii_UMC164__.RAST.CDS.2563.
- Glyceraldehyde 3-phosphate + L-glutamine + D-ribulose 5-phosphate(2-) → L-glutamate + 3 H2O + H+ + phosphate + Pyridoxal 5-phosphate in the cytoplasm. Pyridoxine biosynthesis glutamine amidotransferase (EC 2.4.2.-), no gene assigned.
- ATP + Pyridoxamine → ADP + H+ + Pyridoxamine 5-phosphate in the cytoplasm. Pyridoxamine Kinase (EC 2.7.1.35), encoded by Paeniclostridium_sordellii_UMC164__.RAST.CDS.911.
- ATP + Pyridoxal → ADP + H+ + Pyridoxal 5-phosphate in the cytoplasm. Pyridoxal Kinase (EC 2.7.1.35), encoded by Paeniclostridium_sordellii_UMC164__.RAST.CDS.911.
- ATP + Pyridoxine → ADP + H+ + Pyridoxine 5-phosphate in the cytoplasm. Pyridoxine Kinase (EC 2.7.1.35), encoded by Paeniclostridium_sordellii_UMC164__.RAST.CDS.911.

Genes: Paeniclostridium_sordellii_UMC164__.RAST.CDS.863, Paeniclostridium_sordellii_UMC164__.RAST.CDS.2563, Paeniclostridium_sordellii_UMC164__.RAST.CDS.911